# Amino acid metabolism > biosynthesis > shikimate family > phenylalanine and tyrosine > chorismate mutase

Organism: Oryza sativa ssp. indica
Source: MapMan bin assignment (PLAZA 5.0)

Genes assigned to this bin (4):
- OsR498G0816182700.01
- OsR498G1221935500.01
- OsR498G0102050000.01
- OsR498G0203092800.01

Identifier: 4.1.5.2.1
Parent bin: Amino acid metabolism > biosynthesis > shikimate family > phenylalanine and tyrosine
